Organism: Caballeronia ptereochthonis. Proteins placed by automatic annotation (unreviewed entries).

Member: ethanolamine ammonia-lyase (EC 4.3.1.7). Genes: eutB (AWB83_00811, A0A157ZNS5), eutC (AWB83_00812, A0A157ZNV3)
  ethanolamine = acetaldehyde + NH4(+) [RHEA:15313]

Pathway: ethanolamine degradation (amine and polyamine degradation) in Caballeronia ptereochthonis.
